Pathway: Valine, leucine and isoleucine biosynthesis - Helicobacter pylori 26695
KEGG pathway heo00290
Organism: Helicobacter pylori 26695 (Prokaryotes > Bacteria > Campylobacterota > Helicobacter)
Derived from the reference map by orthology, which does not show that the pathway is active here.
Class: Metabolism > Amino acid metabolism

Valine/isoleucine biosynthesis, pyruvate => valine / 2-oxobutanoate => isoleucine (module M00019, partly present):
(1) Pyruvate => (S)-2-Acetolactate. Reaction R00226. No gene is listed for this step.
(2) (S)-2-Acetolactate <=> 3-Hydroxy-3-methyl-2-oxobutanoic acid (R05071, EC 1.1.1.86). Catalysed by ketol-acid reductoisomerase: C694_01670.
(3) 3-Hydroxy-3-methyl-2-oxobutanoic acid <=> (R)-2,3-Dihydroxy-3-methylbutanoate. (R)-2,3-Dihydroxy-3-methylbutanoate + NADP+ <=> 3-Hydroxy-3-methyl-2-oxobutanoic acid + NADPH + H+ (R04440, EC 1.1.1.86). Catalysed by ketol-acid reductoisomerase: C694_01670.
Alternative to steps 2-3: (S)-2-Acetolactate => (R)-2,3-Dihydroxy-3-methylbutanoate. (R)-2,3-Dihydroxy-3-methylbutanoate + NADP+ <=> (S)-2-Acetolactate + NADPH + H+ (R04439, EC 1.1.1.86). Catalysed by ketol-acid reductoisomerase: C694_01670.
(4) (R)-2,3-Dihydroxy-3-methylbutanoate => 3-Methyl-2-oxobutanoic acid. Reaction R04441. No gene is listed for this step.
(5) 3-Methyl-2-oxobutanoic acid => L-Valine. L-Valine + 2-Oxoglutarate <=> 3-Methyl-2-oxobutanoic acid + L-Glutamate (R01214, EC 2.6.1.42). Catalysed by branched-chain amino acid aminotransferase: C694_07600.
(6) New starting compound: 2-Oxobutanoate => (S)-2-Aceto-2-hydroxybutanoate. Reaction R08648. No gene is listed for this step.
(7) (S)-2-Aceto-2-hydroxybutanoate <=> (R)-3-Hydroxy-3-methyl-2-oxopentanoate (R05069, EC 1.1.1.86). Catalysed by ketol-acid reductoisomerase: C694_01670.
(8) (R)-3-Hydroxy-3-methyl-2-oxopentanoate <=> (R)-2,3-Dihydroxy-3-methylpentanoate. (R)-2,3-Dihydroxy-3-methylpentanoate + NADP+ <=> (R)-3-Hydroxy-3-methyl-2-oxopentanoate + NADPH + H+ (R05068, EC 1.1.1.86). Catalysed by ketol-acid reductoisomerase: C694_01670.
(9) (R)-2,3-Dihydroxy-3-methylpentanoate => (S)-3-Methyl-2-oxopentanoic acid. Reaction R05070. No gene is listed for this step.
(10) (S)-3-Methyl-2-oxopentanoic acid => L-Isoleucine. L-Isoleucine + 2-Oxoglutarate <=> (S)-3-Methyl-2-oxopentanoic acid + L-Glutamate (R02199, EC 2.6.1.42). Catalysed by branched-chain amino acid aminotransferase: C694_07600.

Further reactions:
L-Leucine <=> 4-Methyl-2-oxopentanoate. L-Leucine + 2-Oxoglutarate <=> 4-Methyl-2-oxopentanoate + L-Glutamate (R01090, EC 2.6.1.42). Catalysed by branched-chain amino acid aminotransferase: C694_07600.
